Lysine degradation - Limulus polyphemus (Atlantic horseshoe crab)
KEGG pathway lpol00310
Organism: Limulus polyphemus (Atlantic horseshoe crab) (Eukaryotes > Animals > other Arthropods > Chelicerates)
The steps and any description are KEGG's general ones. This genome's genes are matched to them by orthology.
Class: Metabolism > Amino acid metabolism

## Lysine degradation, lysine => saccharopine => acetoacetyl-CoA (module M00032, partly present)
1) L-Lysine => N6-(L-1,3-Dicarboxypropyl)-L-lysine. Reaction R00716. No gene is listed for this step.
2) N6-(L-1,3-Dicarboxypropyl)-L-lysine <=> L-2-Aminoadipate 6-semialdehyde. Reaction R02313. No gene is listed for this step.
3) L-2-Aminoadipate 6-semialdehyde => L-2-Aminoadipate. L-2-Aminoadipate 6-semialdehyde + NAD+ + H2O <=> L-2-Aminoadipate + NADH + H+ (R03102, EC 1.2.1.31). Catalysed by aldehyde dehydrogenase family 7 member A1: Aldh7A1 (106464638). Alternatively: L-2-Aminoadipate 6-semialdehyde + NADP+ + H2O <=> L-2-Aminoadipate + NADPH + H+ (R03103, EC 1.2.1.31). Catalysed by aldehyde dehydrogenase family 7 member A1: Aldh7A1.
4) L-2-Aminoadipate <=> 2-Oxoadipate. Reaction R01939. No gene is listed for this step.
5) 2-Oxoadipate + Enzyme N6-(lipoyl)lysine => [Dihydrolipoyllysine-residue succinyltransferase] S-glutaryldihydrolipoyllysine. 2-Oxoadipate + Enzyme N6-(lipoyl)lysine <=> [Dihydrolipoyllysine-residue succinyltransferase] S-glutaryldihydrolipoyllysine + CO2 (R01940, EC 1.2.4.-). Catalysed by 2-oxoadipate dehydrogenase E1 component: 106463321. Alternatively: 2-Oxoadipate + Thiamin diphosphate <=> 4-Carboxy-1-hydroxybutyryl-ThPP + CO2 (R13166, EC 1.2.4.-). Catalysed by 2-oxoadipate dehydrogenase E1 component: 106463321. Then: 4-Carboxy-1-hydroxybutyryl-ThPP + Enzyme N6-(lipoyl)lysine <=> [Dihydrolipoyllysine-residue succinyltransferase] S-glutaryldihydrolipoyllysine + Thiamin diphosphate (R13167, EC 1.2.4.-). Catalysed by 2-oxoadipate dehydrogenase E1 component: 106463321.
6) [Dihydrolipoyllysine-residue succinyltransferase] S-glutaryldihydrolipoyllysine => Glutaryl-CoA. Reaction R02571. No gene is listed for this step.
- Alternative to steps 5-6: 2-Oxoadipate => Glutaryl-CoA. 2-Oxoadipate + CoA + NAD+ <=> Glutaryl-CoA + CO2 + NADH + H+ (R01933, EC 1.2.1.-). Catalysed by dihydrolipoyl dehydrogenase: 106471485; 2-oxoadipate dehydrogenase E1 component: 106463321.
7) New starting compound: Enzyme N6-(dihydrolipoyl)lysine => Enzyme N6-(lipoyl)lysine. Enzyme N6-(dihydrolipoyl)lysine + NAD+ <=> Enzyme N6-(lipoyl)lysine + NADH + H+ (R07618, EC 1.8.1.4). Catalysed by dihydrolipoyl dehydrogenase: 106471485.
8) From the product of step 6: Glutaryl-CoA => Crotonoyl-CoA. Glutaryl-CoA + Electron-transferring flavoprotein <=> Crotonoyl-CoA + Reduced electron-transferring flavoprotein + CO2 (R02488, EC 1.3.8.6). Catalysed by glutaryl-CoA dehydrogenase: 106457462.
9) Crotonoyl-CoA => (S)-3-Hydroxybutanoyl-CoA. (S)-3-Hydroxybutanoyl-CoA <=> Crotonoyl-CoA + H2O (R03026, EC 4.2.1.17). Catalysed by enoyl-CoA hydratase: 106464486; enoyl-CoA hydratase / long-chain 3-hydroxyacyl-CoA dehydrogenase: Mtpalpha (106465418).
10) (S)-3-Hydroxybutanoyl-CoA <=> Acetoacetyl-CoA. (S)-3-Hydroxybutanoyl-CoA + NAD+ <=> Acetoacetyl-CoA + NADH + H+ (R01975, EC 1.1.1.35). Catalysed by 3-hydroxyacyl-CoA dehydrogenase: 106464795.

## Further reactions
- Acetoacetyl-CoA => Acetyl-CoA. 2 Acetyl-CoA <=> CoA + Acetoacetyl-CoA (R00238, EC 2.3.1.9). Catalysed by acetyl-CoA C-acetyltransferase: 106461099, 106467774, 106470207.
- L-Pipecolate => (S)-2,3,4,5-Tetrahydropyridine-2-carboxylate. L-Pipecolate + Oxygen <=> (S)-2,3,4,5-Tetrahydropyridine-2-carboxylate + Hydrogen peroxide (R02204, EC 1.5.3.7). Catalysed by sarcosine oxidase / L-pipecolate oxidase: 106462041.
- Protein lysine => Procollagen 5-hydroxy-L-lysine. Protein lysine + 2-Oxoglutarate + Oxygen <=> Procollagen 5-hydroxy-L-lysine + Succinate + CO2 (R03376, EC 1.14.11.4). Catalysed by lysyl hydroxylase/galactosyltransferase/glucosyltransferase: 106474399.
- Procollagen 5-hydroxy-L-lysine => 5-(D-Galactosyloxy)-L-lysine-procollagen. UDP-alpha-D-galactose + Procollagen 5-hydroxy-L-lysine <=> UDP + 5-(D-Galactosyloxy)-L-lysine-procollagen (R03380, EC 2.4.1.50). Catalysed by collagen beta-1,O-galactosyltransferase: 106460221; lysyl hydroxylase/galactosyltransferase/glucosyltransferase: 106474399.
- L-Hydroxylysine => 5-Phosphooxy-L-lysine. GTP + L-Hydroxylysine <=> GDP + 5-Phosphooxy-L-lysine (R03378, EC 2.7.1.81). Catalysed by hydroxylysine kinase: 106466796.
- Protein lysine => Protein N6-methyl-L-lysine. Protein lysine + S-Adenosyl-L-methionine <=> Protein N6-methyl-L-lysine + S-Adenosyl-L-homocysteine (R03875, EC 2.1.1.354, 2.1.1.355, 2.1.1.356, 2.1.1.357, 2.1.1.361, 2.1.1.60). Catalysed by [histone H3]-lysine9 N-trimethyltransferase SUV39H: 106457344; [histone H3]-lysine36 N-dimethyltransferase NSD2: 106460527, 106468398; [histone H4]-lysine20 N-methyltransferase SETD8: Set8 (106472304); [histone H3]-lysine27 N-trimethyltransferase EZH2: 106461894, E(z) (106462330); [histone H3]-lysine36 N-dimethyltransferase SETMAR: 106463061, 106467041, 106470675, 106477886; calmodulin-lysine N-methyltransferase: 106463826; [histone H3]-lysine4 N-trimethyltransferase PRDM7/9: 106475858.
- Protein N6-methyl-L-lysine => Protein N6,N6-dimethyl-L-lysine. S-Adenosyl-L-methionine + Protein N6-methyl-L-lysine <=> S-Adenosyl-L-homocysteine + Protein N6,N6-dimethyl-L-lysine (R04866, EC 2.1.1.354, 2.1.1.355, 2.1.1.356, 2.1.1.357, 2.1.1.60). Catalysed by [histone H3]-lysine9 N-trimethyltransferase SUV39H: 106457344; [histone H3]-lysine36 N-dimethyltransferase NSD2: 106460527, 106468398; [histone H3]-lysine27 N-trimethyltransferase EZH2: 106461894, E(z); [histone H3]-lysine36 N-dimethyltransferase SETMAR: 106463061, 106467041, 106470675, 106477886; calmodulin-lysine N-methyltransferase: 106463826; [histone H3]-lysine4 N-trimethyltransferase PRDM7/9: 106475858.
- Protein N6,N6-dimethyl-L-lysine => Protein N6,N6,N6-trimethyl-L-lysine. S-Adenosyl-L-methionine + Protein N6,N6-dimethyl-L-lysine <=> S-Adenosyl-L-homocysteine + Protein N6,N6,N6-trimethyl-L-lysine (R04867, EC 2.1.1.354, 2.1.1.355, 2.1.1.356, 2.1.1.366, 2.1.1.60). Catalysed by [histone H3]-lysine9 N-trimethyltransferase SUV39H: 106457344; [histone H3]-N6,N6-dimethyl-lysine9 N-methyltransferase: egg (106458997); [histone H3]-lysine36 N-dimethyltransferase NSD2: 106460527, 106468398; [histone H3]-lysine27 N-trimethyltransferase EZH2: 106461894, E(z); calmodulin-lysine N-methyltransferase: 106463826; [histone H3]-lysine4 N-trimethyltransferase PRDM7/9: 106475858.
- N6,N6,N6-Trimethyl-L-lysine => (3S)-3-Hydroxy-N6,N6,N6-trimethyl-L-lysine. N6,N6,N6-Trimethyl-L-lysine + 2-Oxoglutarate + Oxygen <=> (3S)-3-Hydroxy-N6,N6,N6-trimethyl-L-lysine + Succinate + CO2 (R03451, EC 1.14.11.8). Catalysed by trimethyllysine dioxygenase: 106459873.
- 4-Trimethylammoniobutanal => 4-Trimethylammoniobutanoate. 4-Trimethylammoniobutanal + NAD+ + H2O <=> 4-Trimethylammoniobutanoate + NADH + H+ (R03283, EC 1.2.1.3, 1.2.1.47). Catalysed by aldehyde dehydrogenase (NAD+): 106461066, 106468487, 106477771; aldehyde dehydrogenase family 9 member A1: 106468030; aldehyde dehydrogenase family 7 member A1: Aldh7A1.
- 4-Trimethylammoniobutanoate => Carnitine. 4-Trimethylammoniobutanoate + 2-Oxoglutarate + Oxygen <=> Carnitine + Succinate + CO2 (R02397, EC 1.14.11.1). Catalysed by gamma-butyrobetaine dioxygenase: 106463290, 106470568.
